Endocytosis - Eucalyptus grandis (rose gum)
KEGG pathway egr04144
Organism: Eucalyptus grandis (rose gum) (Eukaryotes > Plants > Eudicots > Myrtle family)
Genes are placed on KEGG's reference pathway by orthology. The organism may not use every step.
Class: Cellular Processes > Transport and catabolism

## Interactions and regulation (reference wiring, genes placed by orthology)
104421157 [CHMP5]/104454085 [CHMP5] binds 104433998 [VPS4]/104421293 [VPS4].
104433998 [VPS4]/104421293 [VPS4] binds 104450272 [VTA1].
104434299 [CHMP7] binds 104436531 [CHMP4A_B] group (104436531 [CHMP4A_B], 104436529 [CHMP4A_B], 104436524 [CHMP4A_B], 104436534 [CHMP4A_B], 104437814 [CHMP4A_B], 104430615 [CHMP4A_B], 104430512 [CHMP4A_B], 120291392 [CHMP4A_B]).
104436531 [CHMP4A_B] group binds 104433181 [PDCD6IP].
104423041 [CHMP1]/104449942 [CHMP1] binds the complex of 104433998 [VPS4]/104421293 [VPS4] + 104450272 [VTA1] and 104441242 [CHMP2A]/104422996 [CHMP2A]/104428068 [CHMP2B].

## Genes
104438996: LOW QUALITY PROTEIN: phosphatidylinositol 4-phosphate 5-kinase 9 [K00889; EC 2.7.1.68]
104444168: phosphatidylinositol 4-phosphate 5-kinase 4 [K00889; EC 2.7.1.68]
104454538: phosphatidylinositol 4-phosphate 5-kinase 6 [K00889; EC 2.7.1.68]
104450470: phosphatidylinositol 4-phosphate 5-kinase 1 [K00889; EC 2.7.1.68]
104421866: phosphatidylinositol 4-phosphate 5-kinase 6 isoform X1 [K00889; EC 2.7.1.68]
104419961: LOW QUALITY PROTEIN: phosphatidylinositol 4-phosphate 5-kinase 7 [K00889; EC 2.7.1.68]
104437037: LOW QUALITY PROTEIN: phospholipase D alpha 1 [K01115; EC 3.1.4.4]
104438541: phospholipase D alpha 1 [K01115; EC 3.1.4.4]
104450435: phospholipase D delta [K01115; EC 3.1.4.4]
104446257: LOW QUALITY PROTEIN: phospholipase D gamma 1 [K01115; EC 3.1.4.4]
104423030: phospholipase D alpha 4 [K01115; EC 3.1.4.4]
104441809: phospholipase D beta 1 [K01115; EC 3.1.4.4]
104454921: phospholipase D delta [K01115; EC 3.1.4.4]
104415179: LOW QUALITY PROTEIN: phospholipase D zeta 1 [K01115; EC 3.1.4.4]
104450554: phospholipase D alpha 1 [K01115; EC 3.1.4.4]
104414636: phospholipase D zeta 1-like [K01115; EC 3.1.4.4]
104419612: phospholipase D delta [K01115; EC 3.1.4.4]
104419611: LOW QUALITY PROTEIN: phospholipase D delta [K01115; EC 3.1.4.4]
104419613: LOW QUALITY PROTEIN: phospholipase D delta [K01115; EC 3.1.4.4]
104419614: phospholipase D delta [K01115; EC 3.1.4.4]
104420026: dynamin-2A-like [K01528; EC 3.6.5.5]
104452468: dynamin-2A [K01528; EC 3.6.5.5]
104421061: clathrin heavy chain 1 isoform X1 [K04646]
104454406: clathrin heavy chain 2 [K04646]
104421252: AP-2 complex subunit alpha-1 [K11824]
104443559: LOW QUALITY PROTEIN: AP-2 complex subunit mu [K11826]
104448838: AP-2 complex subunit sigma [K11827]
104432740: epsin-3 [K12471]
104436280: clathrin interactor EPSIN 1 [K12471]
104420888: epsin-2 [K12471]
104456280: clathrin interactor EPSIN 2 [K12471]
104417211: epsin-3 [K12471]
104453488: epidermal growth factor receptor substrate 15-like 1 isoform X2 [K12472]
104448939: epidermal growth factor receptor substrate 15 [K12472]
104420788: LOW QUALITY PROTEIN: protein EARLY-RESPONSIVE TO DEHYDRATION 7, chloroplastic-like [K19366]
104418934: protein EARLY-RESPONSIVE TO DEHYDRATION 7, chloroplastic [K19366]
104414714: actin-related protein 2 [K17260]
104414115: actin-related protein 3 [K18584]
104425023: LOW QUALITY PROTEIN: actin-related protein 2/3 complex subunit 1B [K05757]
104425022: actin-related protein 2/3 complex subunit 1B-like [K05757]
104445845: actin-related protein 2/3 complex subunit 2A isoform X2 [K05758]
104438608: actin-related protein 2/3 complex subunit 3 [K05756]
104414319: actin-related protein 2/3 complex subunit 4 [K05755]
104444433: actin-related protein 2/3 complex subunit 5A [K05754]
104446007: actin-related protein 2/3 complex subunit 5A [K05754]
120293150: actin-related protein 2/3 complex subunit 5A-like [K05754]
104438628: actin-related protein 2/3 complex subunit 5A [K05754]
104420006: stromal 70 kDa heat shock-related protein, chloroplastic [K03283]
104420897: heat shock cognate 70 kDa protein 2 [K03283]
104420900: heat shock cognate 70 kDa protein 2 [K03283]
104450645: heat shock 70 kDa protein [K03283]
104450646: heat shock 70 kDa protein-like [K03283]
104423239: heat shock 70 kDa protein [K03283]
104452509: stromal 70 kDa heat shock-related protein, chloroplastic [K03283]
104445208: LOW QUALITY PROTEIN: heat shock cognate 70 kDa protein 2 [K03283]
104430869: heat shock 70 kDa protein 4 [K03283]
120296392: stromal 70 kDa heat shock-related protein, chloroplastic-like [K03283]
104415600: F-actin-capping protein subunit alpha isoform X2 [K10364]
104449567: probable F-actin-capping protein subunit beta [K10365]
104425968: vacuolar protein sorting-associated protein 29 [K18467]
104424535: vacuolar protein sorting-associated protein 26B [K18466]
104421420: vacuolar protein sorting-associated protein 26A [K18466]
120291114: LOW QUALITY PROTEIN: vacuolar protein sorting-associated protein 26B-like [K18466]
104456647: LOW QUALITY PROTEIN: vacuolar protein sorting-associated protein 35B [K18468]
104419640: vacuolar protein sorting-associated protein 35A isoform X1 [K18468]
104430034: vacuolar protein sorting-associated protein 35B isoform X1 [K18468]
104421744: AMSH-like ubiquitin thioesterase 1 isoform X2 [K11866; EC 3.4.19.12]
104433532: AMSH-like ubiquitin thioesterase 2 isoform X1 [K11866; EC 3.4.19.12]
104415218: AMSH-like ubiquitin thioesterase 3 isoform X1 [K11866; EC 3.4.19.12]
104438272: ras-related protein Rab7 [K07897; EC 3.6.5.2]
104450808: ras-related protein Rab7 [K07897; EC 3.6.5.2]
104423099: ras-related protein Rab7 [K07897; EC 3.6.5.2]
104455468: LOW QUALITY PROTEIN: ras-related protein Rab7 [K07897; EC 3.6.5.2]
104449876: ras-related protein Rab7 [K07897; EC 3.6.5.2]
104452635: ras-related protein Rab7 [K07897; EC 3.6.5.2]
104418193: ras-related protein Rab7 [K07897; EC 3.6.5.2]
104427330: protein ELC-like [K12183]
104427348: protein ELC-like [K12183]
104441071: vacuolar protein sorting-associated protein 28 homolog 1 [K12184]
104445358: vacuolar protein sorting-associated protein 28 homolog 1 [K12184]
104438802: vacuolar protein-sorting-associated protein 37 homolog 1 [K12185]
104450231: vacuolar protein sorting-associated protein 22 homolog 1 [K12188]
104454054: vacuolar protein sorting-associated protein 36 [K12190]
104444285: vacuolar protein sorting-associated protein 25 [K12189]
104444279: LOW QUALITY PROTEIN: vacuolar protein sorting-associated protein 25 [K12189]
104416015: vacuolar protein sorting-associated protein 20 homolog 2 [K12195]
104436531: vacuolar protein sorting-associated protein 32 homolog 2 isoform X1 [K12194]
104436529: vacuolar protein sorting-associated protein 32 homolog 1 isoform X2 [K12194]
104436524: vacuolar protein sorting-associated protein 32 homolog 2 [K12194]
104436534: vacuolar protein sorting-associated protein 32 homolog 2 [K12194]
104437814: vacuolar protein sorting-associated protein 32 homolog 2 [K12194]
104430615: vacuolar protein sorting-associated protein 32 homolog 1 isoform X3 [K12194]
104430512: vacuolar protein sorting-associated protein 32 homolog 1 isoform X2 [K12194]
120291392: vacuolar protein sorting-associated protein 32 homolog 1-like isoform X1 [K12194]
104434059: vacuolar protein sorting-associated protein 24 homolog 1 [K12193]
104441242: vacuolar protein sorting-associated protein 2 homolog 2 [K12191]
104422996: vacuolar protein sorting-associated protein 2 homolog 1 [K12191]
104428068: vacuolar protein sorting-associated protein 2 homolog 3 [K12192]
104434299: charged multivesicular body protein 7 [K15053]
104433998: protein SUPPRESSOR OF K(+) TRANSPORT GROWTH DEFECT 1 [K12196]
104421293: protein SUPPRESSOR OF K(+) TRANSPORT GROWTH DEFECT 1 isoform X1 [K12196]
104450272: protein HOMOLOG OF MAMMALIAN LYST-INTERACTING PROTEIN 5 isoform X2 [K12199]
104423041: ESCRT-related protein CHMP1B [K12197]
104449942: ESCRT-related protein CHMP1B [K12197]
104421157: vacuolar protein sorting-associated protein 60.2 isoform X1 [K12198]
104454085: vacuolar protein sorting-associated protein 60.1 isoform X1 [K12198]
104433181: vacuolar-sorting protein BRO1 [K12200]
104441859: maspardin [K19367]
104447532: sorting nexin 1 [K17917]
104436606: ras-related protein RHN1 isoform X1 [K07889]
104423117: ras-related protein RHN1 isoform X1 [K07889]
104449867: ras-related protein RHN1 isoform X1 [K07889]
104454239: ras-related protein RABF1 [K07889]
104422210: ras-related protein RHN1 [K07889]
104450264: EH domain-containing protein 1 isoform X2 [K12483]
104441445: EH domain-containing protein 1 [K12483]
104442940: LOW QUALITY PROTEIN: EH domain-containing protein 1 [K12483]
104449624: vacuolar protein sorting-associated protein 45 homolog [K12479]
104436348: ras-related protein RABE1c isoform X1 [K07901]
104454279: ras-related protein RABE1c [K07901]
104422510: ras-related protein RABE1c [K07901]
104442954: ras-related protein RABA5c [K07904]
104445522: LOW QUALITY PROTEIN: ras-related protein RABA4d [K07904]
104432684: ras-related protein Rab2BV [K07904]
104440885: ras-related protein RABA1c [K07904]
104450097: ras-related protein RABA1b [K07904]
104427297: ras-related protein Rab11D-like [K07904]
104427298: ras-related protein Rab11D-like [K07904]
104427301: ras-related protein RABA6a-like [K07904]
104443338: ras-related protein RABA3 [K07904]
104441488: ras-related protein RABA5a [K07904]
104422460: ras-related protein Rab11C [K07904]
104427407: ras-related protein Rab11D-like [K07904]
104454674: ras-related protein RABA4c [K07904]
104445615: ras-related protein RABA5a [K07904]
104418315: ras-related protein Rab11A [K07904]
104420016: ras-related protein RABA2a [K07904]
104425017: ras-related protein Rab11D [K07904]
104422549: ras-related protein Rab2BV [K07904]
104448500: ras-related protein RABA1f [K07904]
104445201: ras-related protein RABA1f [K07904]
104447163: ras-related protein RABA1f-like [K07904]
104445332: ADP-ribosylation factor GTPase-activating protein AGD5 isoform X1 [K12486]
104448403: ADP-ribosylation factor GTPase-activating protein AGD5 [K12486]
104421874: probable ADP-ribosylation factor GTPase-activating protein AGD11 [K12486]
104450160: ADP-ribosylation factor GTPase-activating protein AGD5 [K12486]
104440704: probable ADP-ribosylation factor GTPase-activating protein AGD13 isoform X1 [K12486]
120286361: probable ADP-ribosylation factor GTPase-activating protein AGD13 isoform X1 [K12486]
104421579: ADP-ribosylation factor GTPase-activating protein AGD4 isoform X1 [K12489]
104453555: ADP-ribosylation factor GTPase-activating protein AGD3 [K12489]
104426483: LOW QUALITY PROTEIN: probable ADP-ribosylation factor GTPase-activating protein AGD6 [K12492]
104442020: probable ADP-ribosylation factor GTPase-activating protein AGD8 [K12493]
104419055: LOW QUALITY PROTEIN: brefeldin A-inhibited guanine nucleotide-exchange protein 1 [K18442]
104444341: LOW QUALITY PROTEIN: brefeldin A-inhibited guanine nucleotide-exchange protein 2 [K18442]
104433426: LOW QUALITY PROTEIN: ARF guanine-nucleotide exchange factor GNOM [K18443]
104440351: ARF guanine-nucleotide exchange factor GNL2 [K18443]
104457361: ADP-ribosylation factor 1 [K07937]
104414617: ADP-ribosylation factor 2-B isoform X1 [K07937]
104431268: ADP-ribosylation factor-like [K07937]
104457360: ADP-ribosylation factor 1 [K07937]
104422615: ADP-ribosylation factor 1 [K07937]
104419246: ADP-ribosylation factor 1 [K07937]
104419248: ADP-ribosylation factor 2 [K07937]
104450346: ADP-ribosylation factor [K07937]
120287588: ADP-ribosylation factor 1-like [K07937]
